One subsystem of AGORA2 Bacteroides fragilis str DS 208, a genome-scale metabolic model of Bacteroides fragilis str DS 208, version 2.01: 4 reactions and 7 genes.

reaction | equation | compartment | EC | gene rule | PMID
8-amino-7-oxononanoate synthase | L-alanine + H+ + Pimeloyl-CoA <=> 8-Amino-7-oxononanoate + CO2 + CoA | cytosol | 2.3.1.47 | M072_RS13430 | -
adenosylmethionine-8-amino-7-oxononanoate transaminase | 8-Amino-7-oxononanoate + S-Adenosyl-L-methionine <=> S-Adenosyl-4-methylthio-2-oxobutanoate + 7,8-Diaminononanoate | cytosol | 2.6.1.62 | M072_RS13425 | -
dethiobiotin synthase | ATP + CO2 + 7,8-Diaminononanoate => ADP + Dethiobiotin + 3 H+ + phosphate | cytosol | 6.3.3.3 | M072_RS13440 | -
biotin-carboxyl-carrier-protein:carbon-dioxide ligase (ADP-forming) | Holocarboxylase (biotin covalent bound to Lys residue of apoC) + ATP + Bicarbonate => ADP + Carboxybiotin-carboxyl-carrier protein + H+ + phosphate | cytosol | - | unknown genes and (M072_RS05820 or M072_RS13380) and (M072_RS05825 or M072_RS13385) | -

Subsystem: Biotin metabolism